D-alanine biosynthesis in Listeria cornellensis FSL F6-0969

Class: Amino-acid biosynthesis. Proteins placed by automatic annotation (unreviewed entries).

Sub-pathway: D-alanine from L-alanine
Step 1 of 1: alanine racemase (EC 5.1.1.1). Genes: alr (PCORN_11012, W7BSD1)
  L-alanine = D-alanine [RHEA:20249]
